Organism: Prasinoderma coloniale
Source: MapMan bin assignment (PLAZA 5.0)

Component VPS28 (1):
PRCOL_00004236

MapMan bin: Vesicle trafficking > endocytic trafficking > ESCRT-mediated sorting > ESCRT-I complex
Identifier: 22.4.1.1
Parent bin: Vesicle trafficking > endocytic trafficking > ESCRT-mediated sorting
Child terms with annotated genes: Vesicle trafficking > endocytic trafficking > ESCRT-mediated sorting > ESCRT-I complex > component VPS28 (1)
